# Fatty acid biosynthesis - Polaribacter cellanae
KEGG pathway pcea00061
Organism: Polaribacter cellanae (Prokaryotes > Bacteria > Bacteroidota > Polaribacter)
Derived from the reference map by orthology, which does not show that the pathway is active here.
Only part of this genome's gene assignments is listed here.
Class: Metabolism > Lipid metabolism

Fatty acid biosynthesis, elongation (module M00083, complete in this genome)
1. Acetyl-[acyl-carrier protein] + Malonyl-[acyl-carrier protein] => Acetoacetyl-[acp]. Acetyl-[acyl-carrier protein] + Malonyl-[acyl-carrier protein] <=> Acetoacetyl-[acp] + CO2 + Acyl-carrier protein (R04355, EC 2.3.1.179, 2.3.1.41). Catalysed by 3-oxoacyl-[acyl-carrier-protein] synthase I: J3359_11200; 3-oxoacyl-[acyl-carrier-protein] synthase II: fabF (J3359_12050).
2. Acetoacetyl-[acp] <=> (3R)-3-Hydroxybutanoyl-[acyl-carrier protein]. (3R)-3-Hydroxybutanoyl-[acyl-carrier protein] + NADP+ <=> Acetoacetyl-[acp] + NADPH + H+ (R04533, EC 1.1.1.100). Catalysed by 3-oxoacyl-[acyl-carrier protein] reductase: fabG (J3359_02935), J3359_06205, J3359_17575.
3. (3R)-3-Hydroxybutanoyl-[acyl-carrier protein] <=> But-2-enoyl-[acyl-carrier protein]. (3R)-3-Hydroxybutanoyl-[acyl-carrier protein] <=> But-2-enoyl-[acyl-carrier protein] + H2O (R04428, EC 4.2.1.59). Catalysed by 3-hydroxyacyl-[acyl-carrier-protein] dehydratase: J3359_11195, J3359_13340; UDP-3-O-[3-hydroxymyristoyl] N-acetylglucosamine deacetylase / 3-hydroxyacyl-[acyl-carrier-protein] dehydratase: J3359_02970.
4. But-2-enoyl-[acyl-carrier protein] <=> Butyryl-[acp]. Butyryl-[acp] + NAD+ <=> But-2-enoyl-[acyl-carrier protein] + NADH + H+ (R04429, EC 1.3.1.9). Catalysed by enoyl-[acyl-carrier protein] reductase I: J3359_16815; enoyl-[acyl-carrier protein] reductase / trans-2-enoyl-CoA reductase (NAD+): J3359_00105; enoyl-[acyl-carrier protein] reductase II: J3359_04165. Alternatively: Butyryl-[acp] + NADP+ <=> But-2-enoyl-[acyl-carrier protein] + NADPH + H+ (R04430, EC 1.3.1.10). Catalysed by enoyl-[acyl-carrier protein] reductase I: J3359_16815.
5. Butyryl-[acp] + Malonyl-[acyl-carrier protein] => 3-Oxohexanoyl-[acp]. Butyryl-[acp] + Malonyl-[acyl-carrier protein] <=> 3-Oxohexanoyl-[acp] + CO2 + Acyl-carrier protein (R04952, EC 2.3.1.179, 2.3.1.41). Catalysed by 3-oxoacyl-[acyl-carrier-protein] synthase I: J3359_11200; 3-oxoacyl-[acyl-carrier-protein] synthase II: fabF.
6. 3-Oxohexanoyl-[acp] <=> (3R)-3-Hydroxyhexanoyl-[acyl-carrier protein]. (3R)-3-Hydroxyhexanoyl-[acyl-carrier protein] + NADP+ <=> 3-Oxohexanoyl-[acp] + NADPH + H+ (R04953, EC 1.1.1.100). Catalysed by 3-oxoacyl-[acyl-carrier protein] reductase: fabG, J3359_06205, J3359_17575.
7. (3R)-3-Hydroxyhexanoyl-[acyl-carrier protein] <=> trans-Hex-2-enoyl-[acp]. (3R)-3-Hydroxyhexanoyl-[acyl-carrier protein] <=> trans-Hex-2-enoyl-[acp] + H2O (R04954, EC 4.2.1.59). Catalysed by 3-hydroxyacyl-[acyl-carrier-protein] dehydratase: J3359_11195, J3359_13340; UDP-3-O-[3-hydroxymyristoyl] N-acetylglucosamine deacetylase / 3-hydroxyacyl-[acyl-carrier-protein] dehydratase: J3359_02970.
8. trans-Hex-2-enoyl-[acp] <=> Hexanoyl-[acp]. Hexanoyl-[acp] + NAD+ <=> trans-Hex-2-enoyl-[acp] + NADH + H+ (R04955, EC 1.3.1.9). Catalysed by enoyl-[acyl-carrier protein] reductase I: J3359_16815; enoyl-[acyl-carrier protein] reductase / trans-2-enoyl-CoA reductase (NAD+): J3359_00105; enoyl-[acyl-carrier protein] reductase II: J3359_04165. Alternatively: Hexanoyl-[acp] + NADP+ <=> trans-Hex-2-enoyl-[acp] + NADPH + H+ (R04956, EC 1.3.1.10). Catalysed by enoyl-[acyl-carrier protein] reductase I: J3359_16815.
9. Hexanoyl-[acp] + Malonyl-[acyl-carrier protein] => 3-Oxooctanoyl-[acp]. Hexanoyl-[acp] + Malonyl-[acyl-carrier protein] <=> 3-Oxooctanoyl-[acp] + CO2 + Acyl-carrier protein (R04957, EC 2.3.1.179, 2.3.1.41). Catalysed by 3-oxoacyl-[acyl-carrier-protein] synthase I: J3359_11200; 3-oxoacyl-[acyl-carrier-protein] synthase II: fabF.
10. 3-Oxooctanoyl-[acp] <=> (3R)-3-Hydroxyoctanoyl-[acyl-carrier protein]. (3R)-3-Hydroxyoctanoyl-[acyl-carrier protein] + NADP+ <=> 3-Oxooctanoyl-[acp] + NADPH + H+ (R04536, EC 1.1.1.100). Catalysed by 3-oxoacyl-[acyl-carrier protein] reductase: fabG, J3359_06205, J3359_17575.
11. (3R)-3-Hydroxyoctanoyl-[acyl-carrier protein] <=> trans-Oct-2-enoyl-[acp]. (3R)-3-Hydroxyoctanoyl-[acyl-carrier protein] <=> trans-Oct-2-enoyl-[acp] + H2O (R04537, EC 4.2.1.59). Catalysed by 3-hydroxyacyl-[acyl-carrier-protein] dehydratase: J3359_11195, J3359_13340; UDP-3-O-[3-hydroxymyristoyl] N-acetylglucosamine deacetylase / 3-hydroxyacyl-[acyl-carrier-protein] dehydratase: J3359_02970.
12. trans-Oct-2-enoyl-[acp] <=> Octanoyl-[acp]. Octanoyl-[acp] + NAD+ <=> trans-Oct-2-enoyl-[acp] + NADH + H+ (R04958, EC 1.3.1.9). Catalysed by enoyl-[acyl-carrier protein] reductase I: J3359_16815; enoyl-[acyl-carrier protein] reductase / trans-2-enoyl-CoA reductase (NAD+): J3359_00105; enoyl-[acyl-carrier protein] reductase II: J3359_04165. Alternatively: Octanoyl-[acp] + NADP+ <=> trans-Oct-2-enoyl-[acp] + NADPH + H+ (R04959, EC 1.3.1.10). Catalysed by enoyl-[acyl-carrier protein] reductase I: J3359_16815.
13. Octanoyl-[acp] + Malonyl-[acyl-carrier protein] => 3-Oxodecanoyl-[acp]. Octanoyl-[acp] + Malonyl-[acyl-carrier protein] <=> 3-Oxodecanoyl-[acp] + CO2 + Acyl-carrier protein (R04960, EC 2.3.1.179, 2.3.1.41). Catalysed by 3-oxoacyl-[acyl-carrier-protein] synthase I: J3359_11200; 3-oxoacyl-[acyl-carrier-protein] synthase II: fabF.
14. 3-Oxodecanoyl-[acp] <=> (3R)-3-Hydroxydecanoyl-[acyl-carrier protein]. (3R)-3-Hydroxydecanoyl-[acyl-carrier protein] + NADP+ <=> 3-Oxodecanoyl-[acp] + NADPH (R04534, EC 1.1.1.100). Catalysed by 3-oxoacyl-[acyl-carrier protein] reductase: fabG, J3359_06205, J3359_17575.
15. (3R)-3-Hydroxydecanoyl-[acyl-carrier protein] <=> trans-Dec-2-enoyl-[acp]. (3R)-3-Hydroxydecanoyl-[acyl-carrier protein] <=> trans-Dec-2-enoyl-[acp] + H2O (R04535, EC 4.2.1.59). Catalysed by 3-hydroxyacyl-[acyl-carrier-protein] dehydratase: J3359_11195, J3359_13340; UDP-3-O-[3-hydroxymyristoyl] N-acetylglucosamine deacetylase / 3-hydroxyacyl-[acyl-carrier-protein] dehydratase: J3359_02970.
16. trans-Dec-2-enoyl-[acp] <=> Decanoyl-[acp]. Decanoyl-[acp] + NAD+ <=> trans-Dec-2-enoyl-[acp] + NADH + H+ (R04961, EC 1.3.1.9). Catalysed by enoyl-[acyl-carrier protein] reductase I: J3359_16815; enoyl-[acyl-carrier protein] reductase / trans-2-enoyl-CoA reductase (NAD+): J3359_00105; enoyl-[acyl-carrier protein] reductase II: J3359_04165. Alternatively: Decanoyl-[acp] + NADP+ <=> trans-Dec-2-enoyl-[acp] + NADPH + H+ (R04962, EC 1.3.1.10). Catalysed by enoyl-[acyl-carrier protein] reductase I: J3359_16815.
17. Decanoyl-[acp] + Malonyl-[acyl-carrier protein] => 3-Oxododecanoyl-[acp]. Decanoyl-[acp] + Malonyl-[acyl-carrier protein] <=> 3-Oxododecanoyl-[acp] + CO2 + Acyl-carrier protein (R04963, EC 2.3.1.179, 2.3.1.41). Catalysed by 3-oxoacyl-[acyl-carrier-protein] synthase I: J3359_11200; 3-oxoacyl-[acyl-carrier-protein] synthase II: fabF.
18. 3-Oxododecanoyl-[acp] <=> (3R)-3-Hydroxydodecanoyl-[acyl-carrier protein]. (3R)-3-Hydroxydodecanoyl-[acyl-carrier protein] + NADP+ <=> 3-Oxododecanoyl-[acp] + NADPH + H+ (R04964, EC 1.1.1.100). Catalysed by 3-oxoacyl-[acyl-carrier protein] reductase: fabG, J3359_06205, J3359_17575.
19. (3R)-3-Hydroxydodecanoyl-[acyl-carrier protein] <=> trans-Dodec-2-enoyl-[acp]. (3R)-3-Hydroxydodecanoyl-[acyl-carrier protein] <=> trans-Dodec-2-enoyl-[acp] + H2O (R04965, EC 4.2.1.59). Catalysed by 3-hydroxyacyl-[acyl-carrier-protein] dehydratase: J3359_11195, J3359_13340; UDP-3-O-[3-hydroxymyristoyl] N-acetylglucosamine deacetylase / 3-hydroxyacyl-[acyl-carrier-protein] dehydratase: J3359_02970.
20. trans-Dodec-2-enoyl-[acp] <=> Dodecanoyl-[acyl-carrier protein]. Dodecanoyl-[acyl-carrier protein] + NAD+ <=> trans-Dodec-2-enoyl-[acp] + NADH + H+ (R04724, EC 1.3.1.9). Catalysed by enoyl-[acyl-carrier protein] reductase I: J3359_16815; enoyl-[acyl-carrier protein] reductase / trans-2-enoyl-CoA reductase (NAD+): J3359_00105; enoyl-[acyl-carrier protein] reductase II: J3359_04165. Alternatively: Dodecanoyl-[acyl-carrier protein] + NADP+ <=> trans-Dodec-2-enoyl-[acp] + NADPH + H+ (R04725, EC 1.3.1.10). Catalysed by enoyl-[acyl-carrier protein] reductase I: J3359_16815.
21. Dodecanoyl-[acyl-carrier protein] + Malonyl-[acyl-carrier protein] => 3-Oxotetradecanoyl-[acp]. Dodecanoyl-[acyl-carrier protein] + Malonyl-[acyl-carrier protein] <=> 3-Oxotetradecanoyl-[acp] + CO2 + Acyl-carrier protein (R04726, EC 2.3.1.179, 2.3.1.41). Catalysed by 3-oxoacyl-[acyl-carrier-protein] synthase I: J3359_11200; 3-oxoacyl-[acyl-carrier-protein] synthase II: fabF.
22. 3-Oxotetradecanoyl-[acp] <=> (3R)-3-Hydroxytetradecanoyl-[acyl-carrier protein]. (3R)-3-Hydroxytetradecanoyl-[acyl-carrier protein] + NADP+ <=> 3-Oxotetradecanoyl-[acp] + NADPH + H+ (R04566, EC 1.1.1.100). Catalysed by 3-oxoacyl-[acyl-carrier protein] reductase: fabG, J3359_06205, J3359_17575.
23. (3R)-3-Hydroxytetradecanoyl-[acyl-carrier protein] <=> trans-Tetradec-2-enoyl-[acp]. (3R)-3-Hydroxytetradecanoyl-[acyl-carrier protein] <=> trans-Tetradec-2-enoyl-[acp] + H2O (R04568, EC 4.2.1.59). Catalysed by 3-hydroxyacyl-[acyl-carrier-protein] dehydratase: J3359_11195, J3359_13340; UDP-3-O-[3-hydroxymyristoyl] N-acetylglucosamine deacetylase / 3-hydroxyacyl-[acyl-carrier-protein] dehydratase: J3359_02970.
24. trans-Tetradec-2-enoyl-[acp] <=> Tetradecanoyl-[acp]. Tetradecanoyl-[acp] + NAD+ <=> trans-Tetradec-2-enoyl-[acp] + NADH + H+ (R04966, EC 1.3.1.9). Catalysed by enoyl-[acyl-carrier protein] reductase I: J3359_16815; enoyl-[acyl-carrier protein] reductase / trans-2-enoyl-CoA reductase (NAD+): J3359_00105; enoyl-[acyl-carrier protein] reductase II: J3359_04165. Alternatively: Tetradecanoyl-[acp] + NADP+ <=> trans-Tetradec-2-enoyl-[acp] + NADPH + H+ (R04967, EC 1.3.1.10). Catalysed by enoyl-[acyl-carrier protein] reductase I: J3359_16815.
25. Tetradecanoyl-[acp] + Malonyl-[acyl-carrier protein] => 3-Oxohexadecanoyl-[acp]. Tetradecanoyl-[acp] + Malonyl-[acyl-carrier protein] <=> 3-Oxohexadecanoyl-[acp] + CO2 + Acyl-carrier protein (R04968, EC 2.3.1.179, 2.3.1.41). Catalysed by 3-oxoacyl-[acyl-carrier-protein] synthase I: J3359_11200; 3-oxoacyl-[acyl-carrier-protein] synthase II: fabF.
26. 3-Oxohexadecanoyl-[acp] <=> (3R)-3-Hydroxypalmitoyl-[acyl-carrier protein]. (3R)-3-Hydroxypalmitoyl-[acyl-carrier protein] + NADP+ <=> 3-Oxohexadecanoyl-[acp] + NADPH + H+ (R04543, EC 1.1.1.100). Catalysed by 3-oxoacyl-[acyl-carrier protein] reductase: fabG, J3359_06205, J3359_17575.
27. (3R)-3-Hydroxypalmitoyl-[acyl-carrier protein] <=> trans-Hexadec-2-enoyl-[acp]. (3R)-3-Hydroxypalmitoyl-[acyl-carrier protein] <=> trans-Hexadec-2-enoyl-[acp] + H2O (R04544, EC 4.2.1.59). Catalysed by 3-hydroxyacyl-[acyl-carrier-protein] dehydratase: J3359_11195, J3359_13340; UDP-3-O-[3-hydroxymyristoyl] N-acetylglucosamine deacetylase / 3-hydroxyacyl-[acyl-carrier-protein] dehydratase: J3359_02970.
28. trans-Hexadec-2-enoyl-[acp] <=> Hexadecanoyl-[acp]. Hexadecanoyl-[acp] + NAD+ <=> trans-Hexadec-2-enoyl-[acp] + NADH + H+ (R04969, EC 1.3.1.9). Catalysed by enoyl-[acyl-carrier protein] reductase I: J3359_16815; enoyl-[acyl-carrier protein] reductase / trans-2-enoyl-CoA reductase (NAD+): J3359_00105; enoyl-[acyl-carrier protein] reductase II: J3359_04165. Alternatively: Hexadecanoyl-[acp] + NADP+ <=> trans-Hexadec-2-enoyl-[acp] + NADPH + H+ (R04970, EC 1.3.1.10). Catalysed by enoyl-[acyl-carrier protein] reductase I: J3359_16815.

Fatty acid biosynthesis, initiation (module M00082, complete in this genome)
1. Acetyl-CoA <=> Malonyl-CoA. ATP + Acetyl-CoA + HCO3- <=> ADP + Orthophosphate + Malonyl-CoA (R00742, EC 6.4.1.2). Catalysed by acetyl-CoA carboxylase, biotin carboxylase subunit: accC (J3359_13195); acetyl-CoA carboxylase carboxyl transferase subunit alpha: J3359_05310; acetyl-CoA carboxylase carboxyl transferase subunit beta: accD (J3359_13010); acetyl-CoA carboxylase biotin carboxyl carrier protein: accB (J3359_13200).
2. Malonyl-CoA => Malonyl-[acyl-carrier protein]. Malonyl-CoA + Acyl-carrier protein <=> CoA + Malonyl-[acyl-carrier protein] (R01626, EC 2.3.1.39). Catalysed by [acyl-carrier-protein] S-malonyltransferase: fabD (J3359_15120).
3. From the substrate of step 1: Acetyl-CoA => Acetyl-[acyl-carrier protein]. Reaction R01624.
4. Acetyl-[acyl-carrier protein] + Malonyl-[acyl-carrier protein] => Acetoacetyl-[acp]. Reaction R04355 (J3359_11200, fabF), as in step 1 of module M00083.
- Alternative to steps 3-4: Acetyl-CoA + Malonyl-[acyl-carrier protein] => Acetoacetyl-[acp]. Acetyl-CoA + Malonyl-[acyl-carrier protein] <=> Acetoacetyl-[acp] + CoA + CO2 (R10707, EC 2.3.1.180). Catalysed by 3-oxoacyl-[acyl-carrier-protein] synthase III: J3359_13205, J3359_16075, J3359_17360.

Further reactions
- Hexadecanoic acid => Palmitoyl-CoA. ATP + Hexadecanoic acid + CoA <=> AMP + Palmitoyl-CoA + Diphosphate (R01280, EC 6.2.1.3). Catalysed by long-chain-fatty-acid---CoA ligase: J3359_01555.
- Acyl-[acyl-carrier protein] + Malonyl-[acyl-carrier protein] => 3-Oxoacyl-[acyl-carrier protein]. Acyl-[acyl-carrier protein] + Malonyl-[acyl-carrier protein] <=> 3-Oxoacyl-[acyl-carrier protein] + CO2 + Acyl-carrier protein (R02768, EC 2.3.1.179, 2.3.1.41). Catalysed by 3-oxoacyl-[acyl-carrier-protein] synthase I: J3359_11200; 3-oxoacyl-[acyl-carrier-protein] synthase II: fabF.
- 3-Oxoacyl-[acyl-carrier protein] <=> (3R)-3-Hydroxyacyl-[acyl-carrier protein]. (3R)-3-Hydroxyacyl-[acyl-carrier protein] + NADP+ <=> 3-Oxoacyl-[acyl-carrier protein] + NADPH + H+ (R02767, EC 1.1.1.100). Catalysed by 3-oxoacyl-[acyl-carrier protein] reductase: fabG, J3359_06205, J3359_17575.
- (3R)-3-Hydroxyacyl-[acyl-carrier protein] <=> trans-2,3-Dehydroacyl-[acyl-carrier protein]. (3R)-3-Hydroxyacyl-[acyl-carrier protein] <=> trans-2,3-Dehydroacyl-[acyl-carrier protein] + H2O (R10208, EC 4.2.1.59). Catalysed by 3-hydroxyacyl-[acyl-carrier-protein] dehydratase: J3359_11195, J3359_13340; UDP-3-O-[3-hydroxymyristoyl] N-acetylglucosamine deacetylase / 3-hydroxyacyl-[acyl-carrier-protein] dehydratase: J3359_02970.
- trans-2,3-Dehydroacyl-[acyl-carrier protein] <=> Acyl-[acyl-carrier protein]. Acyl-[acyl-carrier protein] + NAD+ <=> trans-2,3-Dehydroacyl-[acyl-carrier protein] + NADH + H+ (R01403, EC 1.3.1.9). Catalysed by enoyl-[acyl-carrier protein] reductase I: J3359_16815; enoyl-[acyl-carrier protein] reductase / trans-2-enoyl-CoA reductase (NAD+): J3359_00105; enoyl-[acyl-carrier protein] reductase II: J3359_04165.
- trans-2,3-Dehydroacyl-[acyl-carrier protein] <=> Acyl-[acyl-carrier protein]. Acyl-[acyl-carrier protein] + NADP+ <=> trans-2,3-Dehydroacyl-[acyl-carrier protein] + NADPH + H+ (R01404, EC 1.3.1.10). Catalysed by enoyl-[acyl-carrier protein] reductase I: J3359_16815.
- Hexadecanoyl-[acp] + Malonyl-[acyl-carrier protein] => 3-Oxostearoyl-[acp]. Hexadecanoyl-[acp] + Malonyl-[acyl-carrier protein] <=> 3-Oxostearoyl-[acp] + Acyl-carrier protein + CO2 (R07762, EC 2.3.1.179, 2.3.1.41). Catalysed by 3-oxoacyl-[acyl-carrier-protein] synthase I: J3359_11200; 3-oxoacyl-[acyl-carrier-protein] synthase II: fabF.
- 3-Oxostearoyl-[acp] <=> (3R)-3-Hydroxyoctadecanoyl-[acyl-carrier protein]. 3-Oxostearoyl-[acp] + NADPH + H+ <=> (3R)-3-Hydroxyoctadecanoyl-[acyl-carrier protein] + NADP+ (R07763, EC 1.1.1.100). Catalysed by 3-oxoacyl-[acyl-carrier protein] reductase: fabG, J3359_06205, J3359_17575.
- (3R)-3-Hydroxyoctadecanoyl-[acyl-carrier protein] <=> (2E)-Octadecenoyl-[acp]. (3R)-3-Hydroxyoctadecanoyl-[acyl-carrier protein] <=> (2E)-Octadecenoyl-[acp] + H2O (R07764, EC 2.3.1.-, 4.2.1.-). Catalysed by 3-hydroxyacyl-[acyl-carrier-protein] dehydratase: J3359_11195, J3359_13340.
- (2E)-Octadecenoyl-[acp] <=> Octadecanoyl-[acyl-carrier protein]. (2E)-Octadecenoyl-[acp] + NADH + H+ <=> Octadecanoyl-[acyl-carrier protein] + NAD+ (R07765, EC 1.3.1.9). Catalysed by enoyl-[acyl-carrier protein] reductase I: J3359_16815; enoyl-[acyl-carrier protein] reductase II: J3359_04165.
- Octadecanoyl-[acyl-carrier protein] => Oleoyl-[acyl-carrier protein]. Octadecanoyl-[acyl-carrier protein] + 2 Reduced ferredoxin + Oxygen + 2 H+ <=> Oleoyl-[acyl-carrier protein] + 2 Oxidized ferredoxin + 2 H2O (R03370, EC 1.14.19.2). Catalysed by acyl-[acyl-carrier protein] desaturase: J3359_07890.
- Hexadecanoyl-[acp] => Hexadecenoyl-[acyl-carrier protein]. Hexadecanoyl-[acp] + 2 Reduced ferredoxin + Oxygen + 2 H+ <=> Hexadecenoyl-[acyl-carrier protein] + 2 Oxidized ferredoxin + 2 H2O (R08161, EC 1.14.19.2). Catalysed by acyl-[acyl-carrier protein] desaturase: J3359_07890.
- Long-chain fatty acid => Long-chain acyl-CoA. ATP + Long-chain fatty acid + CoA <=> AMP + Diphosphate + Long-chain acyl-CoA (R00390, EC 6.2.1.3). Catalysed by long-chain-fatty-acid---CoA ligase: J3359_01555.

Modules complete in this genome
- beta-Oxidation, acyl-CoA synthesis (M00086)
- Fatty acid biosynthesis, initiation (M00082)
- Fatty acid biosynthesis, elongation (M00083)
